Pathway: Phenylalanine, tyrosine and tryptophan biosynthesis - Rhodococcus sp. 008
KEGG pathway rhod00400
Organism: Rhodococcus sp. 008 (Prokaryotes > Bacteria > Actinomycetota > Rhodococcus)
The steps and any description are KEGG's general ones. This genome's genes are matched to them by orthology.
Class: Metabolism > Amino acid metabolism

Shikimate pathway, phosphoenolpyruvate + erythrose-4P => chorismate (module M00022, complete in this genome):
1) Phosphoenolpyruvate + D-Erythrose 4-phosphate => 2-Dehydro-3-deoxy-D-arabino-heptonate 7-phosphate. Phosphoenolpyruvate + D-Erythrose 4-phosphate + H2O <=> 2-Dehydro-3-deoxy-D-arabino-heptonate 7-phosphate + Orthophosphate (R01826, EC 2.5.1.54). Catalysed by 3-deoxy-7-phosphoheptulonate synthase: AOT96_03680, AOT96_27875.
2) 2-Dehydro-3-deoxy-D-arabino-heptonate 7-phosphate => 3-Dehydroquinate. 2-Dehydro-3-deoxy-D-arabino-heptonate 7-phosphate <=> 3-Dehydroquinate + Orthophosphate (R03083, EC 4.2.3.4). Catalysed by 3-dehydroquinate synthase: AOT96_25115.
3) 3-Dehydroquinate <=> 3-Dehydroshikimate. 3-Dehydroquinate <=> 3-Dehydroshikimate + H2O (R03084, EC 4.2.1.10). Catalysed by 3-dehydroquinate dehydratase II: AOT96_25120, AOT96_29405.
4) 3-Dehydroshikimate <=> Shikimate. Shikimate + NADP+ <=> 3-Dehydroshikimate + NADPH + H+ (R02413, EC 1.1.1.25). Catalysed by shikimate dehydrogenase: AOT96_00120.
5) Shikimate => Shikimate 3-phosphate. ATP + Shikimate <=> ADP + Shikimate 3-phosphate (R02412, EC 2.7.1.71). Catalysed by shikimate kinase: AOT96_25110.
6) Shikimate 3-phosphate <=> 5-O-(1-Carboxyvinyl)-3-phosphoshikimate. Phosphoenolpyruvate + Shikimate 3-phosphate <=> Orthophosphate + 5-O-(1-Carboxyvinyl)-3-phosphoshikimate (R03460, EC 2.5.1.19). Catalysed by 3-phosphoshikimate 1-carboxyvinyltransferase: AOT96_21270.
7) 5-O-(1-Carboxyvinyl)-3-phosphoshikimate => Chorismate. 5-O-(1-Carboxyvinyl)-3-phosphoshikimate <=> Chorismate + Orthophosphate (R01714, EC 4.2.3.5). Catalysed by chorismate synthase: AOT96_25105.

Tryptophan biosynthesis, chorismate => tryptophan (module M00023, partly present):
1) Chorismate => Anthranilate. Chorismate + Ammonia <=> Anthranilate + Pyruvate + H2O (R00985, EC 4.1.3.27). Catalysed by anthranilate synthase component I: AOT96_26890. Alternatively: Chorismate + L-Glutamine <=> Anthranilate + Pyruvate + L-Glutamate (R00986, EC 4.1.3.27). Catalysed by anthranilate synthase component I: AOT96_26890.
2) Anthranilate <=> N-(5-Phospho-D-ribosyl)anthranilate. N-(5-Phospho-D-ribosyl)anthranilate + Diphosphate <=> Anthranilate + 5-Phospho-alpha-D-ribose 1-diphosphate (R01073, EC 2.4.2.18). Catalysed by anthranilate phosphoribosyltransferase: AOT96_27950.
3) N-(5-Phospho-D-ribosyl)anthranilate <=> 1-(2-Carboxyphenylamino)-1-deoxy-D-ribulose 5-phosphate (R03509, EC 5.3.1.24). Catalysed by phosphoribosylanthranilate isomerase: AOT96_04415; phosphoribosyl isomerase A: AOT96_27150.
4) 1-(2-Carboxyphenylamino)-1-deoxy-D-ribulose 5-phosphate <=> Indoleglycerol phosphate. 1-(2-Carboxyphenylamino)-1-deoxy-D-ribulose 5-phosphate <=> Indoleglycerol phosphate + CO2 + H2O (R03508, EC 4.1.1.48). Catalysed by indole-3-glycerol phosphate synthase: AOT96_26880.
5) Indoleglycerol phosphate <=> L-Tryptophan. L-Serine + Indoleglycerol phosphate <=> L-Tryptophan + D-Glyceraldehyde 3-phosphate + H2O (R02722, EC 4.2.1.20). Catalysed by tryptophan synthase alpha chain: AOT96_26870; tryptophan synthase beta chain: AOT96_26875; tryptophan synthase beta chain: AOT96_14705.

Phenylalanine biosynthesis, chorismate => phenylpyruvate => phenylalanine (module M00024, partly present):
1) Chorismate <=> Prephenate (R01715, EC 5.4.99.5). Catalysed by chorismate mutase: AOT96_31775; chorismate mutase: AOT96_02375.
2) Prephenate => Phenylpyruvate. Prephenate <=> Phenylpyruvate + H2O + CO2 (R01373, EC 4.2.1.51). Catalysed by prephenate dehydratase: AOT96_11520.
3) Phenylpyruvate <=> L-Phenylalanine. L-Phenylalanine + 2-Oxoglutarate <=> Phenylpyruvate + L-Glutamate (R00694, EC 2.6.1.1, 2.6.1.9). Catalysed by aspartate aminotransferase: AOT96_12105; histidinol-phosphate aminotransferase: AOT96_05655, AOT96_12135, AOT96_27175, AOT96_28350.

Tyrosine biosynthesis, chorismate => HPP => tyrosine (module M00025, partly present):
1) Chorismate <=> Prephenate. Reaction R01715 (AOT96_31775, AOT96_02375), as in step 1 of module M00024.
2) Prephenate <=> 3-(4-Hydroxyphenyl)pyruvate. Prephenate + NAD+ <=> 3-(4-Hydroxyphenyl)pyruvate + CO2 + NADH + H+ (R01728, EC 1.3.1.12). Catalysed by prephenate dehydrogenase: AOT96_12230.
3) 3-(4-Hydroxyphenyl)pyruvate <=> L-Tyrosine. L-Tyrosine + 2-Oxoglutarate <=> 3-(4-Hydroxyphenyl)pyruvate + L-Glutamate (R00734, EC 2.6.1.1, 2.6.1.9). Catalysed by aspartate aminotransferase: AOT96_12105; histidinol-phosphate aminotransferase: AOT96_05655, AOT96_12135, AOT96_27175, AOT96_28350.

Further reactions:
- L-Arogenate => L-Phenylalanine. L-Arogenate <=> L-Phenylalanine + H2O + CO2 (R00691, EC 4.2.1.51). Catalysed by prephenate dehydratase: AOT96_11520.
- 3-Dehydroshikimate => 3,4-Dihydroxybenzoate. 3-Dehydroshikimate <=> 3,4-Dihydroxybenzoate + H2O (R01627, EC 4.2.1.118). Catalysed by 3-dehydroshikimate dehydratase: AOT96_29395.
- Shikimate <=> 3-Dehydroshikimate. Shikimate + NAD+ <=> 3-Dehydroshikimate + NADH + H+ (R06847, EC 1.1.1.24). Catalysed by quinate/shikimate dehydrogenase (NAD+): AOT96_03650, AOT96_29400.
- Indoleglycerol phosphate <=> Indole. Indoleglycerol phosphate <=> Indole + D-Glyceraldehyde 3-phosphate (R02340, EC 4.2.1.20). Catalysed by tryptophan synthase alpha chain: AOT96_26870; tryptophan synthase beta chain: AOT96_26875; tryptophan synthase beta chain: AOT96_14705.
- Indole => L-Tryptophan. L-Serine + Indole <=> L-Tryptophan + H2O (R00674, EC 4.2.1.20). Catalysed by tryptophan synthase alpha chain: AOT96_26870; tryptophan synthase beta chain: AOT96_26875; tryptophan synthase beta chain: AOT96_14705.
- Quinate <=> 3-Dehydroquinate. Quinate + NAD+ <=> 3-Dehydroquinate + NADH + H+ (R01872, EC 1.1.1.24). Catalysed by quinate/shikimate dehydrogenase (NAD+): AOT96_03650, AOT96_29400.

Modules complete in this genome:
- Shikimate pathway, phosphoenolpyruvate + erythrose-4P => chorismate (M00022)
